A KEGG organism pathway
Organism: Cupriavidus pinatubonensis JMP134 (Prokaryotes > Bacteria > Betaproteobacteria > Cupriavidus)
Genes are placed on KEGG's reference pathway by orthology. The organism may not use every step.

## Reactions
3-Oxo-OPC8-CoA => OPC6-CoA. OPC6-CoA + Acetyl-CoA <=> CoA + 3-Oxo-OPC8-CoA (R07891, EC 2.3.1.16). Catalysed by acetyl-CoA acyltransferase: Reut_A0448, Reut_A1407, Reut_A1565, Reut_A1572, Reut_A1669, Reut_B3611, Reut_C6062.
3-Oxo-OPC6-CoA => OPC4-CoA. OPC4-CoA + Acetyl-CoA <=> CoA + 3-Oxo-OPC6-CoA (R07895, EC 2.3.1.16). Catalysed by acetyl-CoA acyltransferase: Reut_A0448, Reut_A1407, Reut_A1565, Reut_A1572, Reut_A1669, Reut_B3611, Reut_C6062.
3-Oxo-OPC4-CoA => (+)-7-Isojasmonic acid CoA. (+)-7-Isojasmonic acid CoA + Acetyl-CoA <=> CoA + 3-Oxo-OPC4-CoA (R07899, EC 2.3.1.16). Catalysed by acetyl-CoA acyltransferase: Reut_A0448, Reut_A1407, Reut_A1565, Reut_A1572, Reut_A1669, Reut_B3611, Reut_C6062.
Phosphatidylcholine => (9Z,12Z,15Z)-Octadecatrienoic acid. Phosphatidylcholine + H2O <=> 2-Acyl-sn-glycero-3-phosphocholine + (9Z,12Z,15Z)-Octadecatrienoic acid (R07860, EC 3.1.1.32). Catalysed by cGAMP-activated phospholipase: Reut_C6025.

Name of this pathway: alpha-Linolenic acid metabolism - Cupriavidus pinatubonensis JMP134
KEGG pathway reu00592
Class: Metabolism > Lipid metabolism
